FMN biosynthesis in Arenimonas fontis

Class: Cofactor biosynthesis. Proteins placed by automatic annotation (unreviewed entries).

Sub-pathway: FMN from riboflavin (ATP route)
Step 1 of 1: riboflavin kinase (EC 2.7.1.26); FAD synthase (EC 2.7.7.2). Genes: F0415_03495 (A0A5B2ZF46)
  riboflavin + ATP = FMN + ADP + H(+) [RHEA:14357]
  FMN + ATP + H(+) = FAD + diphosphate [RHEA:17237]
